A KEGG organism pathway
Organism: Botrimarina mediterranea (Prokaryotes > Bacteria > Planctomycetota > Botrimarina)
Projected from a reference pathway through KEGG orthologs, so not all of it need apply to this organism.

[Reactions]
* Nitrite => Ammonia. Ammonia + 2 H2O + 6 Oxidized ferredoxin <=> Nitrite + 6 Reduced ferredoxin + 6 H+ (R00790, EC 1.7.7.1). Catalysed by ferredoxin-nitrite reductase: sir_2 (Spa11_21260).
* Nitrite => Ammonia. Ammonia + 2 H2O + 6 Ferricytochrome c <=> Nitrite + 6 Ferrocytochrome c + 6 H+ (R05712, EC 1.7.2.2). Catalysed by nitrite reductase (cytochrome c-552): nrfA (Spa11_25640); cytochrome c nitrite reductase small subunit: nrfH (Spa11_25630).
* Ammonia => L-Glutamine. ATP + L-Glutamate + Ammonia <=> ADP + Orthophosphate + L-Glutamine (R00253, EC 6.3.1.2). Catalysed by glutamine synthetase: glnA_1 (Spa11_39620), glnA_2 (Spa11_39630).
* L-Glutamine => L-Glutamate. 2 L-Glutamate + 2 Oxidized ferredoxin <=> L-Glutamine + 2-Oxoglutarate + 2 Reduced ferredoxin + 2 H+ (R00021, EC 1.4.7.1). Catalysed by glutamate synthase (ferredoxin): gltB_2 (Spa11_02540).
* L-Glutamate <=> Ammonia. L-Glutamate + NAD+ + H2O <=> 2-Oxoglutarate + Ammonia + NADH + H+ (R00243, EC 1.4.1.3). Catalysed by glutamate dehydrogenase (NAD(P)+): gdhA (Spa11_36720).
* L-Glutamate <=> Ammonia. L-Glutamate + NADP+ + H2O <=> 2-Oxoglutarate + Ammonia + NADPH + H+ (R00248, EC 1.4.1.13, 1.4.1.3, 1.4.1.4). Catalysed by glutamate dehydrogenase (NAD(P)+): gdhA; glutamate dehydrogenase (NADP+): rocG (Spa11_19650); glutamate synthase (NADPH) small chain: gltB_1 (Spa11_02520).
* L-Glutamine => L-Glutamate. 2 L-Glutamate + NADP+ <=> L-Glutamine + 2-Oxoglutarate + NADPH + H+ (R00114, EC 1.4.1.13). Catalysed by glutamate synthase (NADPH) small chain: gltB_1.
* CO2 => HCO3-. HCO3- + H+ <=> CO2 + H2O (R10092, EC 4.2.1.1). Catalysed by carbonic anhydrase: can (Spa11_43670).

[Other genes on the map]
* cmpC (Spa11_21320): Bicarbonate transport ATP-binding protein CmpC [K15576]
* cmpB (Spa11_21310): Bicarbonate transport system permease protein CmpB [K15577]
* cmpD_2 (Spa11_21300): Bicarbonate transport ATP-binding protein CmpD [K15579]

Name of this pathway: Nitrogen metabolism - Botrimarina mediterranea
KEGG pathway bmei00910
Class: Metabolism > Energy metabolism
